# Protein modification > phosphorylation > TKL protein kinase superfamily > URK kinase families

Organism: Salvia bowleyana
Source: MapMan bin assignment (PLAZA 5.0)

Protein modification > phosphorylation > TKL protein kinase superfamily > URK kinase families > protein kinase (URK-1) (2):
- SalBow6G6537
- SalBow6G5047

Protein modification > phosphorylation > TKL protein kinase superfamily > URK kinase families > protein kinase (URK-2) (1):
- SalBow2G0112

Protein modification > phosphorylation > TKL protein kinase superfamily > URK kinase families > protein kinase (URK-3) (1):
- SalBow5G5198

Identifier: 18.4.1.29
Parent bin: Protein modification > phosphorylation > TKL protein kinase superfamily
Child terms with annotated genes: Protein modification > phosphorylation > TKL protein kinase superfamily > URK kinase families > protein kinase (URK-1) (2); Protein modification > phosphorylation > TKL protein kinase superfamily > URK kinase families > protein kinase (URK-2) (1); Protein modification > phosphorylation > TKL protein kinase superfamily > URK kinase families > protein kinase (URK-3) (1)
